A KEGG organism pathway
Organism: Dolichospermum heterosporum (Prokaryotes > Bacteria > Cyanobacteriota > Dolichospermum)
The steps and any description are KEGG's general ones. This genome's genes are matched to them by orthology.
Only part of this genome's gene assignments is listed here.

[Genes]
* NG743_16230: long-chain fatty acid--CoA ligase [K01897; EC 6.2.1.3]

Name of this pathway: Peroxisome - Dolichospermum heterosporum
KEGG pathway dht04146
Class: Cellular Processes > Transport and catabolism

Peroxisomes are essential organelles that play a key role in redox signalling and lipid homeostasis. They contribute to many crucial metabolic processes such as fatty acid oxidation, biosynthesis of ether lipids and free radical detoxification. The biogenesis of peroxisomes starts with the early peroxins PEX3, PEX16 and PEX19 and proceeds via several steps. The import of membrane proteins into peroxisomes needs PEX19 for recognition, targeting and insertion via docking at PEX3. Matrix proteins in the cytosol are recognized by peroxisomal targeting signals (PTS) and transported to the docking complex at the peroxisomal membrane. Peroxisomes' deficiencies lead to severe and often fatal inherited peroxisomal disorders (PD). PDs are usually classified in two groups. The first group is disorders of peroxisome biogenesis which include Zellweger syndrome, and the second group is single peroxisomal enzyme deficiencies.
